Organism: Thalassovita mangrovi. Proteins placed by automatic annotation (unreviewed entries).

Sub-pathway: IMP from 5-formamido-1-(5-phospho-D-ribosyl)imidazole-4-carboxamide
Step 1 of 1: IMP cyclohydrolase (EC 3.5.4.10); phosphoribosylaminoimidazolecarboxamide formyltransferase (EC 2.1.2.3). Genes: purH (GR167_07485, A0A6L8LNA6)
  IMP + H2O = 5-formamido-1-(5-phospho-D-ribosyl)imidazole-4-carboxamide [RHEA:18445]
  (6R)-10-formyltetrahydrofolate + 5-amino-1-(5-phospho-beta-D-ribosyl)imidazole-4-carboxamide = 5-formamido-1-(5-phospho-D-ribosyl)imidazole-4-carboxamide + (6S)-5,6,7,8-tetrahydrofolate [RHEA:22192]

Sub-pathway: N(1)-(5-phospho-D-ribosyl)glycinamide from 5-phospho-alpha-D-ribose 1-diphosphate
Step 1 of 2: amidophosphoribosyltransferase (EC 2.4.2.14). Genes: purF (GR167_11980, A0A6L8LJL1)
  5-phospho-beta-D-ribosylamine + L-glutamate + diphosphate = 5-phospho-alpha-D-ribose 1-diphosphate + L-glutamine + H2O [RHEA:14905]
Step 2 of 2: phosphoribosylamine--glycine ligase (EC 6.3.4.13). Genes: purD (GR167_05470, A0A6L8LG10)
  5-phospho-beta-D-ribosylamine + glycine + ATP = N(1)-(5-phospho-beta-D-ribosyl)glycinamide + ADP + phosphate + H(+) [RHEA:17453]

Sub-pathway: N(2)-formyl-N(1)-(5-phospho-D-ribosyl)glycinamide from N(1)-(5-phospho-D-ribosyl)glycinamide (10-formyl THF route)
Step 1 of 1: phosphoribosylglycinamide formyltransferase 1 (EC 2.1.2.2). Genes: purN (GR167_00520, A0A6L8LCN4)
  N(1)-(5-phospho-beta-D-ribosyl)glycinamide + (6R)-10-formyltetrahydrofolate = N(2)-formyl-N(1)-(5-phospho-beta-D-ribosyl)glycinamide + (6S)-5,6,7,8-tetrahydrofolate + H(+) [RHEA:15053]

Sub-pathway: 5-amino-1-(5-phospho-D-ribosyl)imidazole from N(2)-formyl-N(1)-(5-phospho-D-ribosyl)glycinamide
Step 1 of 2: phosphoribosylformylglycinamidine synthase (EC 6.3.5.3). Genes: purS (GR167_00570, A0A6L8LCP4), purL (GR167_02085, A0A6L8LDC8)
  N(2)-formyl-N(1)-(5-phospho-beta-D-ribosyl)glycinamide + L-glutamine + ATP + H2O = 2-formamido-N(1)-(5-O-phospho-beta-D-ribosyl)acetamidine + L-glutamate + ADP + phosphate + H(+) [RHEA:17129]
Step 1 of 2: phosphoribosylformylglycinamidine synthase (EC 6.3.5.3); glutaminase (EC 3.5.1.2). Genes: purQ (GR167_00580, A0A6L8LDH4)
  N(2)-formyl-N(1)-(5-phospho-beta-D-ribosyl)glycinamide + L-glutamine + ATP + H2O = 2-formamido-N(1)-(5-O-phospho-beta-D-ribosyl)acetamidine + L-glutamate + ADP + phosphate + H(+) [RHEA:17129]
  L-glutamine + H2O = L-glutamate + NH4(+) [RHEA:15889]
Step 2 of 2: phosphoribosylformylglycinamidine cyclo-ligase (EC 6.3.3.1). Genes: purM (GR167_00515, A0A6L8LHC0)
  2-formamido-N(1)-(5-O-phospho-beta-D-ribosyl)acetamidine + ATP = 5-amino-1-(5-phospho-beta-D-ribosyl)imidazole + ADP + phosphate + H(+) [RHEA:23032]

Sub-pathway: 5-amino-1-(5-phospho-D-ribosyl)imidazole-4-carboxylate from 5-amino-1-(5-phospho-D-ribosyl)imidazole (N5-CAIR route)
Step 1 of 2: 5-(carboxyamino)imidazole ribonucleotide synthase (EC 6.3.4.18). Genes: purK (GR167_15395, A0A6L8LM83)
  5-amino-1-(5-phospho-beta-D-ribosyl)imidazole + hydrogencarbonate + ATP = 5-carboxyamino-1-(5-phospho-D-ribosyl)imidazole + ADP + phosphate + 2 H(+) [RHEA:19317]
Step 2 of 2: 5-(carboxyamino)imidazole ribonucleotide mutase (EC 5.4.99.18). Genes: purE (GR167_15390, A0A6L8LTE2)
  5-carboxyamino-1-(5-phospho-D-ribosyl)imidazole + H(+) = 5-amino-1-(5-phospho-D-ribosyl)imidazole-4-carboxylate [RHEA:13193]

Sub-pathway: 5-amino-1-(5-phospho-D-ribosyl)imidazole-4-carboxamide from 5-amino-1-(5-phospho-D-ribosyl)imidazole-4-carboxylate
Step 1 of 2: phosphoribosylaminoimidazolesuccinocarboxamide synthase (EC 6.3.2.6). Genes: purC (GR167_00565, A0A6L8LHC5)
  5-amino-1-(5-phospho-D-ribosyl)imidazole-4-carboxylate + L-aspartate + ATP = (2S)-2-[5-amino-1-(5-phospho-beta-D-ribosyl)imidazole-4-carboxamido]succinate + ADP + phosphate + 2 H(+) [RHEA:22628]
Step 2 of 2: adenylosuccinate lyase (EC 4.3.2.2). Genes: GR167_02665 (A0A6L8LKI5)
  (2S)-2-[5-amino-1-(5-phospho-beta-D-ribosyl)imidazole-4-carboxamido]succinate = 5-amino-1-(5-phospho-beta-D-ribosyl)imidazole-4-carboxamide + fumarate [RHEA:23920]
  N(6)-(1,2-dicarboxyethyl)-AMP = fumarate + AMP [RHEA:16853]

Sub-pathway: formate from 10-formyl-5,6,7,8-tetrahydrofolate
Step 1 of 1: formyltetrahydrofolate deformylase (EC 3.5.1.10). Genes: purU (GR167_13250, A0A6L8LJR1), purU (GR167_06365, A0A6L8LP49)
  (6R)-10-formyltetrahydrofolate + H2O = (6S)-5,6,7,8-tetrahydrofolate + formate + H(+) [RHEA:19833]

Pathway: IMP biosynthesis via de novo pathway (purine metabolism) in Thalassovita mangrovi.
